Organism: Sphingopyxis alaskensis RB2256, genome GCF_000013985.1 (Alphaproteobacteria); 2 of 3 orthologous groups of one pathway present.

- LipA, Lipoate synthase (COG0320; EC 2.8.1.8): SALA_RS06470 (WP_011541578.1, 311 aa)
  [[Fe-S] cluster scaffold protein carrying a second [4Fe-4S](2+) cluster] + N(6)-octanoyl-L-lysyl-[protein] + 2 oxidized [2Fe-2S]-[ferredoxin] + 2 S-adenosyl-L-methionine + 4 H(+) = [[Fe-S] cluster scaffold protein] + N(6)-[(R)-dihydrolipoyl]-L-lysyl-[protein] + 4 Fe(3+) + 2 hydrogen sulfide + 2 5'-deoxyadenosine + 2 L-methionine + 2 reduced [2Fe-2S]-[ferredoxin]
- LipB, Lipoate-protein ligase B (COG0321; EC 2.3.1.181): SALA_RS06845 (WP_011541646.1, 217 aa)
  octanoyl-[ACP] + L-lysyl-[protein] = N(6)-octanoyl-L-lysyl-[protein] + holo-[ACP] + H(+)
Not found in this genome: LplA (COG0095)

Pathway or system: Lipoate biosynthesis.
